Organism: Lichenibacterium minor. Proteins placed by automatic annotation (unreviewed entries).

Member: mannonate dehydratase (EC 4.2.1.8). Genes: uxuA (D3273_23100, A0A4Q2TZZ3), uxuA (D3273_18010, A0A4Q2U320)
  D-mannonate = 2-dehydro-3-deoxy-D-gluconate + H2O [RHEA:20097]
Member: glucuronate isomerase (EC 5.3.1.12). Genes: uxaC (D3273_18000, A0A4Q2U458)
  aldehydo-D-galacturonate = keto-D-tagaturonate [RHEA:27702]
  D-glucuronate = D-fructuronate [RHEA:13049]

Pathway: pentose and glucuronate interconversion (carbohydrate metabolism) in Lichenibacterium minor.
